# Amino acid metabolism > degradation > branched-chain amino acid

Organism: Utricularia gibba
Source: MapMan bin assignment (PLAZA 5.0)

Amino acid metabolism > degradation > branched-chain amino acid > branched-chain aminotransferase (BCAT) (3):
- unitig_736.g22612
- unitig_748.g8381
- unitig_899.g14593

Amino acid metabolism > degradation > branched-chain amino acid > branched-chain alpha-keto acid dehydrogenase complex (5):
unitig_27.g25342, unitig_22.g6349, unitig_748.g8725, unitig_8.g3101, unitig_22.g5857

Amino acid metabolism > degradation > branched-chain amino acid > isovaleryl-CoA-dehydrogenase (IVDH) (1):
unitig_747.g22005

Amino acid metabolism > degradation > branched-chain amino acid > 3-hydroxyisobutyryl-CoA hydrolase (CHY) (2):
unitig_37.g12916, unitig_750.g28397

Amino acid metabolism > degradation > branched-chain amino acid > leucine (4):
- unitig_21.g20740
- unitig_32.g11172
- unitig_52.g16874
- unitig_899.g15647

Amino acid metabolism > degradation > branched-chain amino acid > valine (2):
unitig_744.g24192, unitig_32.g11680

Amino acid metabolism > degradation > branched-chain amino acid > isoleucine (1):
- unitig_32.g11680

Amino acid metabolism > degradation > branched-chain amino acid > acyl-CoA dehydrogenase oxidation (4):
unitig_52.g17681, unitig_62.g23270, unitig_62.g23271, unitig_748.g7323

Identifier: 4.2.7
Parent bin: Amino acid metabolism > degradation
Child terms with annotated genes: Amino acid metabolism > degradation > branched-chain amino acid > branched-chain aminotransferase (BCAT) (3); Amino acid metabolism > degradation > branched-chain amino acid > branched-chain alpha-keto acid dehydrogenase complex (5); Amino acid metabolism > degradation > branched-chain amino acid > isovaleryl-CoA-dehydrogenase (IVDH) (1); Amino acid metabolism > degradation > branched-chain amino acid > 3-hydroxyisobutyryl-CoA hydrolase (CHY) (2); Amino acid metabolism > degradation > branched-chain amino acid > leucine (4); Amino acid metabolism > degradation > branched-chain amino acid > valine (2); Amino acid metabolism > degradation > branched-chain amino acid > isoleucine (1); Amino acid metabolism > degradation > branched-chain amino acid > acyl-CoA dehydrogenase oxidation (4)
